Polyketide sugar unit biosynthesis - 'Nostoc azollae' 0708
KEGG pathway naz00523
Organism: 'Nostoc azollae' 0708 (Prokaryotes > Bacteria > Cyanobacteriota > Trichormus)
Derived from the reference map by orthology, which does not show that the pathway is active here.
Only part of this genome's gene assignments is listed here.
Class: Metabolism > Metabolism of terpenoids and polyketides

dTDP-6-deoxy-L-Tal biosynthesis, Glc-1P => dTDP-6-deoxy-L-Tal (module M01022, partly present)
(1) D-Glucose 1-phosphate => dTDP-glucose. Reaction R02328.
(2) dTDP-glucose => dTDP-4-oxo-6-deoxy-D-glucose. dTDP-glucose <=> dTDP-4-oxo-6-deoxy-D-glucose + H2O (R06513, EC 4.2.1.46). Catalysed by dTDP-glucose 4,6-dehydratase: Aazo_0590.
(3) dTDP-4-oxo-6-deoxy-D-glucose <=> dTDP-4-dehydro-beta-L-rhamnose (R06514, EC 5.1.3.13). Catalysed by dTDP-4-dehydrorhamnose 3,5-epimerase: Aazo_3128.
(4) dTDP-4-dehydro-beta-L-rhamnose => dTDP-6-deoxy-beta-L-talose. Reaction R10190 or R02776.
